A KEGG organism pathway
Organism: Gordonibacter pamelaeae (Prokaryotes > Bacteria > Actinomycetota > Gordonibacter)
Genes are placed on KEGG's reference pathway by orthology. The organism may not use every step.

Reaction sequence 1:
(1) UDP-N-acetyl-alpha-D-glucosamine <=> UDP-N-acetyl-D-mannosamine (R00420, EC 5.1.3.14). Catalysed by UDP-N-acetylglucosamine 2-epimerase (non-hydrolysing): GPA_01100, GPA_20950.
(2) UDP-N-acetyl-D-mannosamine => UDP-N-acetyl-D-mannosaminouronate. UDP-N-acetyl-D-mannosamine + 2 NAD+ + H2O <=> UDP-N-acetyl-D-mannosaminouronate + 2 NADH + 2 H+ (R03317, EC 1.1.1.336). Catalysed by UDP-N-acetyl-D-mannosaminuronic acid dehydrogenase: GPA_20960.

Further reactions:
* UDP-glucose => UDP-glucuronate. UDP-glucose + H2O + 2 NAD+ <=> UDP-glucuronate + 2 NADH + 2 H+ (R00286, EC 1.1.1.22). Catalysed by UDPglucose 6-dehydrogenase: GPA_17490.
* D-Glucose 1-phosphate <=> UDP-glucose. UTP + D-Glucose 1-phosphate <=> Diphosphate + UDP-glucose (R00289, EC 2.7.7.9). Catalysed by UTP--glucose-1-phosphate uridylyltransferase: GPA_08430.

Name of this pathway: O-Antigen nucleotide sugar biosynthesis - Gordonibacter pamelaeae
KEGG pathway gpa00541
Class: Metabolism > Glycan biosynthesis and metabolism

Modules complete in this genome:
* UDP-ManNAcA biosynthesis, UDP-GlcNAc => UDP-ManNAcA (M01014)
